Xylogalacturonan biosynthesis

Organism: Fragaria vesca
Source: Plant Reactome R-FVE-5655010; GO: xylogalacturonan metabolic process (GO:0010398)

Inferred computationally, by protein orthology, from the curated rice pathway; names of forms and residue numbers follow that pathway's proteins.

Parent pathway: Carbohydrate metabolism

Steps:

(1) homogalacturonan + UDP-xyl => xylogalacturonan + UDP
Inputs: homogalacturonan + UDP-Xyl
Outputs: xylogalacturonan + UDP
Location: Golgi lumen
Catalyst: xylosyltransferase, UDP-xylosyltransferase activity
Where:
  UDP-Xyl = UDP-alpha-D-xylose(2-)
  xylosyltransferase = any of mrna23935.1-v1.0-hybrid, Homologues of XGD like (LOC_Os07g09050)
  Homologues of XGD like (LOC_Os07g09050) = any of mrna07353.1-v1.0-hybrid, mrna22764.1-v1.0-hybrid, mrna31120.1-v1.0-hybrid, mrna07685.1-v1.0-hybrid

Members (5): mrna07353.1-v1.0-hybrid, mrna07685.1-v1.0-hybrid, mrna22764.1-v1.0-hybrid, mrna23935.1-v1.0-hybrid, mrna31120.1-v1.0-hybrid